Organism: Microlunatus elymi. Proteins placed by automatic annotation (unreviewed entries).

Member: phosphatidylglycerol--prolipoprotein diacylglyceryl transferase (EC 2.5.1.145). Genes: lgt (FOE78_14480, A0A516Q0L6)
  L-cysteinyl-[prolipoprotein] + a 1,2-diacyl-sn-glycero-3-phospho-(1'-sn-glycerol) = an S-1,2-diacyl-sn-glyceryl-L-cysteinyl-[prolipoprotein] + sn-glycerol 1-phosphate + H(+) [RHEA:56712]

Pathway: lipoprotein biosynthesis (diacylglyceryl transfer) (protein modification) in Microlunatus elymi.
